A KEGG organism pathway
Organism: Spiroplasma alleghenense (Prokaryotes > Bacteria > Mycoplasmatota > Spiroplasma)
Genes are placed on KEGG's reference pathway by orthology. The organism may not use every step.

Genes:
ung (SALLE_v1c00290): uracil-DNA glycosylase [K03648; EC 3.2.2.27]
mutM (SALLE_v1c07080): formamidopyrimidine-DNA glycosylase [K10563; EC 3.2.2.23, 4.2.99.18]
nfo (SALLE_v1c05030): endonuclease IV [K01151; EC 3.1.21.2]
polA (SALLE_v1c07090): DNA polymerase I [K02335; EC 2.7.7.7]
ligA (SALLE_v1c01170): NAD-dependent DNA ligase [K01972; EC 6.5.1.2]

The pathway described above: Base excision repair - Spiroplasma alleghenense
KEGG pathway salx03410
Class: Genetic Information Processing > Replication and repair

Base excision repair (BER) is the predominant DNA damage repair pathway for the processing of small base lesions, derived from oxidation and alkylation damages. BER is normally defined as DNA repair initiated by lesion-specific DNA glycosylases and completed by either of the two sub-pathways: short-patch BER where only one nucleotide is replaced and long-patch BER where 2-13 nucleotides are replaced. Each sub-pathway of BER relies on the formation of protein complexes that assemble at the site of the DNA lesion and facilitate repair in a coordinated fashion. This process of complex formation appears to provide an increase in specificity and efficiency to the BER pathway, thereby facilitating the maintenance of genome integrity by preventing the accumulation of highly toxic repair intermediates.
